Polyprenyl Metabolism in Nocardia speluncae NBRC 108251
Subsystem of EMBL GEMs Nocardia speluncae NBRC 108251, a genome-scale metabolic model of Nocardia speluncae NBRC 108251. It holds 4 reactions and 1 gene.
The model file names no subsystems; reactions are grouped by the subsystem or pathway that their identifiers have in BiGG, VMH, KEGG or MetaCyc, so a group may be only a fragment of its pathway.

- Farnesyl diphosphate + 7 Isopentenyl diphosphate → 7 Diphosphate + (E,E,E,E,E,E,E,Z,Z) Decaprenyl diphosphate in the cytosol. DCPDPS, no gene assigned.
- Isopentenyl diphosphate + (E,E,E,E,E,E,E,Z,Z) Decaprenyl diphosphate → Diphosphate + Undecaprenyl diphosphate in the cytosol. UDPDPS2, encoded by WP_068046536.1.
- Farnesyl diphosphate + 7 Isopentenyl diphosphate → 7 Diphosphate + All trans Decaprenyl diphosphate in the cytosol. Decaprenyl synthase (EC 2.5.1.91), no gene assigned.
- Isopentenyl diphosphate + All trans Decaprenyl diphosphate → Diphosphate + Undecaprenyl diphosphate in the cytosol. Undecaprenyl-diphosphate synthase, encoded by WP_068046536.1.